EMBL GEMs Caldibacillus debilis DSM 16016: Amino acids and related molecules
Organism: Caldibacillus debilis DSM 16016
10 reactions and 7 genes.
The model file names no subsystems; reactions are grouped by the subsystem or pathway that their identifiers have in BiGG, VMH, KEGG or MetaCyc, so a group may be only a fragment of its pathway.

reaction | equation | compartment | EC | gene rule | PMID
APATi: Tetrahydrodipicolinate acetyltransferase | Acetyl-CoA + H2O + 2,3,4,5-Tetrahydrodipicolinate => CoA + N Acetyl L 2 amino 6 oxopimelate | cytosol | 2.3.1.-, 2.3.1.89 | WP_020155705.1 | -
APTA1i: Acetyl L L diaminopimelate aminotransferase | L-Glutamate + N Acetyl L 2 amino 6 oxopimelate => 2-Oxoglutarate + N6 Acetyl LL 2 6 diaminopimelate | cytosol | - | WP_020155718.1 | -
ADPDA: N6 acetyl LL 2 6 diaminoheptanedioate amidohydrolase | H2O + N6 Acetyl LL 2 6 diaminopimelate <=> LL-2,6-Diaminoheptanedioate + Acetate | cytosol | - | WP_020155704.1 | -
ORNTA_1: Ornithine transaminase | 2-Oxoglutarate + L Ornithine => L-Glutamate + L-Glutamate 5-semialdehyde | cytosol | 2.6.1.13 | WP_026499907.1 | -
ARGN_1: Arginase | L-Arginine + H2O => Urea + L Ornithine | cytosol | 3.5.3.1 | WP_020156562.1 | -
METSR_R1: L methionine R oxide reductase  trdrd | Reduced thioredoxin + L methionine R oxide => H2O + L-Methionine + Oxidized thioredoxin | cytosol | - | - | -
METSR_S2: L methionine S oxide reductase  H2O2 | Hydrogen peroxide + L-Methionine => H2O + L Methionine S oxide | cytosol | - | WP_026500007.1 | -
METSR_S1: L methionine S oxide reductase  trdrd | Reduced thioredoxin + L Methionine S oxide => H2O + L-Methionine + Oxidized thioredoxin | cytosol | 1.8.4.13, 1.8.4.14 | WP_026500007.1 | -
MMSDHir: Methylmalonate semialdehyde dehydrogenase  acylating | CoA + NAD+ + S Methylmalonate semialdehyde => CO2 + NADH + Propanoyl-CoA | cytosol | - | - | -
TRPAS1: Tryptophanase  L cysteine | L-Cysteine + H2O => H+ + Hydrogen sulfide + Ammonium + Pyruvate | cytosol | 4.4.1.1, 4.4.1.28, 4.4.1.8 | WP_020156048.1 | -